Pathway: Carbon fixation pathways in prokaryotes - Vibrio ostreae
KEGG pathway vos00720
Organism: Vibrio ostreae (Prokaryotes > Bacteria > other Gammaproteobacteria > Vibrio)
Genes are placed on KEGG's reference pathway by orthology. The organism may not use every step.
Only part of this genome's gene assignments is listed here.
Class: Metabolism > Energy metabolism

Carbon fixation is an important pathway for autotrophs living in various environments. Plants and cyanobacteria fix CO2 as organic compounds using solar energy mainly by the reductive pentose phosphate cycle (also called Calvin cycle, Calvin-Benson cycle, or Calvin-Benson-Bassham cycle). There are, at least, five additional carbon fixation pathways known to exist in autotrophic bacteria and archaea, which differ in reducing compounds, energy source, and oxygen sensitivity of enzymes. (i) The reductive citric acid cycle (Arnon-Buchanan cycle) is found in microaerophiles and anaerobes, such as green sulfur bacteria. In one complete turn of this cycle, four molecules of CO2 are fixed by the enzymes that are sensitive to oxygen, resulting in the production of one molecule of oxaloacetate, which is itself an intermediate of the cycle. (ii) The reductive acetyl-CoA pathway (Wood-Ljungdahl pathway) is found in strictly anaerobic bacteria and archaea (Proteobacteria, Planctomycetes, Spirochaetes, and Euryarchaeota), some of which are methane-forming. A bifunctional enzyme, carbon monoxide dehydrogenase/acetyl-CoA synthase, catalyzes the reactions from CO2 to CO and from CO2 to a methyl group, and then to generate acetyl-CoA. (iii) The 3-hydroxypropionate bicycle is found in some green non-sulphur bacteria of the family Chloroflexaceae. In one complete turn of this bicycle, three molecules of bicarbonate are converted into one molecule of pyruvate. In addition, this bicycle provides the secondary benefit of useful intermediates for biosynthesis: acetyl-CoA, glyoxylate, and succinyl-CoA. (iv) The hydroxypropionate-hydroxybutyrate cycle is found in aerobic Crenarchaeota, Acidianus, Metallosphaera, and Sulfolobales. Some of the intermediates and the carboxylation reactions are the same as in the 3-hydroxypropionate bicycle. One complete turn of this cycle generates two molecules of acetyl-CoA, one of which is reutilized in the the cycle and the other is removed for cell material biosynthesis. (v) The dicarboxylate-hydroxybutyrate cycle was named after its intermediates: succinate (a kind of dicarboxylate) and hydroxybutyrate. This cycle has been found only in Ignicoccus hospitals, a strictly anaerobic hyperthermophilic archaea. Recent genome study suggests that this cycle may exist in Desulfurococcales (to which Ignicoccus belongs) and Thermoproteales (a taxon close to the origin of archaea). The first half of the cycle, from acetyl-CoA to succinate-CoA, corresponds to the reductive citric acid cycle and the latter half of the cycle, from succinate-CoA to two molecules of acetyl-CoA, corresponds to the hydroxypropionate-hydroxybutyrate cycle.

Phosphate acetyltransferase-acetate kinase pathway, acetyl-CoA => acetate (module M00579, complete in this genome)
1. Acetyl-CoA <=> Acetyl phosphate. Acetyl-CoA + Orthophosphate <=> CoA + Acetyl phosphate (R00230, EC 2.3.1.8). Catalysed by phosphate acetyltransferase: pta (KNV97_09215).
2. Acetyl phosphate <=> Acetate. ATP + Acetate <=> ADP + Acetyl phosphate (R00315, EC 2.7.2.1). Catalysed by acetate kinase: KNV97_00455, KNV97_09220.

Reductive citrate cycle (Arnon-Buchanan cycle) (module M00173, partly present)
1. Acetyl-CoA => Pyruvate. Reaction R01196 or R10866.
2. Pyruvate => Phosphoenolpyruvate. ATP + Pyruvate + H2O <=> AMP + Phosphoenolpyruvate + Orthophosphate (R00199, EC 2.7.9.2). Catalysed by pyruvate, water dikinase: KNV97_11140.
3. Phosphoenolpyruvate => Oxaloacetate. Orthophosphate + Oxaloacetate <=> H2O + Phosphoenolpyruvate + CO2 (R00345, EC 4.1.1.31). Catalysed by phosphoenolpyruvate carboxylase: ppc (KNV97_20080).
4. Oxaloacetate => (S)-Malate. (S)-Malate + NAD+ <=> Oxaloacetate + NADH + H+ (R00342, EC 1.1.1.37). Catalysed by malate dehydrogenase: mdh (KNV97_16860).
5. (S)-Malate <=> Fumarate. (S)-Malate <=> Fumarate + H2O (R01082, EC 4.2.1.2). Catalysed by fumarate hydratase, class I: KNV97_10450; fumarate hydratase, class II: KNV97_09785.
6. Fumarate <=> Succinate. Quinone + Succinate <=> Hydroquinone + Fumarate (R02164, EC 1.3.5.1). Catalysed by succinate dehydrogenase flavoprotein subunit: sdhA (KNV97_07545); succinate dehydrogenase iron-sulfur subunit: KNV97_07550; succinate dehydrogenase cytochrome b subunit: sdhC (KNV97_07535); succinate dehydrogenase membrane anchor subunit: sdhD (KNV97_07540); succinate dehydrogenase flavoprotein subunit: frdA (KNV97_20045); succinate dehydrogenase iron-sulfur subunit: KNV97_20040; succinate dehydrogenase subunit C: frdC (KNV97_20035); succinate dehydrogenase subunit D: frdD (KNV97_20030).
7. Succinate => Succinyl-CoA. ATP + Succinate + CoA <=> ADP + Orthophosphate + Succinyl-CoA (R00405, EC 6.2.1.5). Catalysed by succinyl-CoA synthetase alpha subunit: sucD (KNV97_07570); succinyl-CoA synthetase beta subunit: sucC (KNV97_07565).
8. Succinyl-CoA => 2-Oxoglutarate. Reaction R01197.
9. 2-Oxoglutarate => Isocitrate. Reaction R00267.
10. Isocitrate => cis-Aconitate. Isocitrate <=> cis-Aconitate + H2O (R01900, EC 4.2.1.3). Catalysed by aconitate hydratase 2 / 2-methylisocitrate dehydratase: acnB (KNV97_21295); aconitate hydratase A / 2-methylisocitrate dehydratase: acnA (KNV97_16355).
11. cis-Aconitate => Citrate. Citrate <=> cis-Aconitate + H2O (R01325, EC 4.2.1.3). Catalysed by aconitate hydratase 2 / 2-methylisocitrate dehydratase: acnB; aconitate hydratase A / 2-methylisocitrate dehydratase: acnA.
12. Citrate => (3S)-Citryl-CoA. Reaction R01322.
13. (3S)-Citryl-CoA => Oxaloacetate + Acetyl-CoA. Reaction R00354.

Further reactions
* Acetyl-CoA => Malonyl-CoA. ATP + Acetyl-CoA + HCO3- <=> ADP + Orthophosphate + Malonyl-CoA (R00742, EC 6.4.1.2). Catalysed by acetyl-CoA carboxylase, biotin carboxylase subunit: accC (KNV97_17645); acetyl-CoA carboxylase carboxyl transferase subunit alpha: accA (KNV97_06690); acetyl-CoA carboxylase biotin carboxyl carrier protein: KNV97_17640.
* Acetoacetyl-CoA => Acetyl-CoA. 2 Acetyl-CoA <=> CoA + Acetoacetyl-CoA (R00238, EC 2.3.1.9). Catalysed by acetyl-CoA C-acetyltransferase: KNV97_00555, KNV97_02265.
* 10-Formyltetrahydrofolate => 5,10-Methenyltetrahydrofolate. 5,10-Methenyltetrahydrofolate + H2O <=> 10-Formyltetrahydrofolate + H+ (R01655, EC 3.5.4.9). Catalysed by methylenetetrahydrofolate dehydrogenase (NADP+) / methenyltetrahydrofolate cyclohydrolase: folD (KNV97_13285).
* 5,10-Methenyltetrahydrofolate => 5,10-Methylenetetrahydrofolate. 5,10-Methylenetetrahydrofolate + NADP+ <=> 5,10-Methenyltetrahydrofolate + NADPH (R01220, EC 1.5.1.5). Catalysed by methylenetetrahydrofolate dehydrogenase (NADP+) / methenyltetrahydrofolate cyclohydrolase: folD.
* 5,10-Methylenetetrahydrofolate => 5-Methyltetrahydrofolate. 5-Methyltetrahydrofolate + NAD+ <=> 5,10-Methylenetetrahydrofolate + NADH + H+ (R07168, EC 1.5.1.54). Catalysed by methylenetetrahydrofolate reductase (NADH): metF (KNV97_19900).
* Acetate => Acetyl-CoA. ATP + Acetate + CoA <=> AMP + Diphosphate + Acetyl-CoA (R00235, EC 6.2.1.1). Catalysed by acetyl-CoA synthetase: acs (KNV97_17630).

Modules complete in this genome
* Phosphate acetyltransferase-acetate kinase pathway, acetyl-CoA => acetate (M00579)
